Metabolic network rhea_CHLTE of Chlorobaculum tepidum (strain ATCC 49652 / DSM 12025 / NBRC 103806 / TLS) (Chlorobium tepidum): one group of reactions.

- XTP/dITP diphosphatase: diphosphate + dIMP + H(+) <=> dITP + H2O [generic compartment 1]. Genes: CT0330
- ADP + H(+) + phosphate <=> ATP + H2O [generic compartment 1]. Genes: CT1630
- acylphosphatase: an acyl phosphate + H2O <=> a carboxylate + phosphate [generic compartment 1]. Genes: CT0126
- elongation factor 4: GDP + H(+) + phosphate <=> GTP + H2O [generic compartment 1]. Genes: CT1451
- XTP/dITP diphosphatase: XTP + H2O <=> XMP + diphosphate + H(+) [generic compartment 1]. Genes: CT0330
- nucleotide diphosphatase: UTP + H2O <=> diphosphate + UMP + H(+) [generic compartment 1]. Genes: CT0974
- XTP/dITP diphosphatase: IMP + diphosphate + H(+) <=> ITP + H2O [generic compartment 1]. Genes: CT0330
- undecaprenyl-diphosphate phosphatase: di-trans,octa-cis-undecaprenyl diphosphate + H2O <=> di-trans,octa-cis-undecaprenyl phosphate + H(+) + phosphate [generic compartment 1]. Genes: CT0329
- nucleotide diphosphatase: diphosphate + H(+) + dTMP <=> dTTP + H2O [generic compartment 1]. Genes: CT0974
- dUTP diphosphatase: diphosphate + H(+) + dUMP <=> dUTP + H2O [generic compartment 1]. Genes: CT1418

Group: Hydrolases: acting on acid anhydrides (EC 3.6)
